# Photosynthesis > photophosphorylation > linear electron flow > ferredoxin-NADP reductase (FNR) activity > FNR-regulatory protein (LIR1)

Organism: Allium sativum
Source: MapMan bin assignment (PLAZA 5.0)

Genes assigned to this bin (1):
- Asa7G03383

Identifier: 1.1.5.2.3
Parent bin: Photosynthesis > photophosphorylation > linear electron flow > ferredoxin-NADP reductase (FNR) activity
